One subsystem of Gut microbiome atlas model msp_0989, a genome-scale metabolic model of unclassified Coprococcus (metagenomic species pangenome msp_0989): 5 reactions.
The model file names no subsystems; reactions are grouped by the subsystem or pathway that their identifiers have in BiGG, VMH, KEGG or MetaCyc, so a group may be only a fragment of its pathway.

reaction | equation | compartment | EC | gene rule | PMID
Phosphoenolpyruvate 2,3-phosphonomutase | Phosphoenolpyruvate => H+ + 3-Phosphonopyruvate | cytosol | 5.4.2.9 | - | -
CTP:choline-phosphate cytidylyltransferase | CTP + H+ + 2-Trimethylaminoethylphosphonate <=> PPi + CMP-2-trimethylaminoethylphosphonate | cytosol | 2.7.7.15 | - | -
(2-Aminoethyl)phosphonate:pyruvate aminotransferase | Pyruvate + Ciliatine <=> L-Alanine + Phosphonoacetaldehyde | cytosol | 2.6.1.37 | - | -
CTP:ethanolamine-phosphate cytidylyltransferase | CTP + H+ + Ciliatine <=> PPi + CMPciliatine | cytosol | 2.7.7.14 | - | -
acetyl-CoA:demethylphosphinothricin N-acetyltransferase | Acetyl-CoA + Demethylphosphinothricin <=> CoA + N-Adpt | cytosol | 2.3.1.-, 2.3.1.183 | - | -

Subsystem: Phosphonate and phosphinate metabolism